Glycerolipid Metabolism in Yarrowia lipolytica CLIB122
Subsystem of iYLI647 (YeastsModels), a genome-scale metabolic model of Yarrowia lipolytica CLIB122. It holds 11 reactions and 18 genes.

reaction | equation | compartment | EC | gene rule | PMID
alcohol dehydrogenase glycerol NADP | H + Nicotinamide adenine dinucleotide phosphate reduced + D_Glyceraldehyde => NADP+ + Glycerol | cytoplasm | 1.1.1.2, 1.1.1.21, 1.1.1.372 | YALI0E18348g or YALI0C00319g or YALI0F18590g or YALI0F06974g or YALI0B21780g or YALI0D04092g or YALI0A15906g or YALI0C13508g | -
glycerol kinase | ATP + Glycerol => H + ADP + Glycerol 3 phosphate | cytoplasm | 2.7.1.30 | YALI0F00484g | -
glycerol 2-dehydrogenase | NAD+ + Glycerol => Nicotinamide adenine dinucleotide reduced + Dihydroxyacetone | cytoplasm | 1.1.1.6 | YALI0B07117g | -
dihydroxyacetone kinase | ATP + Dihydroxyacetone => H + ADP + Dihydroxyacetone_phosphate | cytoplasm | 2.7.1.29 | (YALI0F09273g) or (YALI0F01606g) or (YALI0E20691g) | -
glycerol 3 phosphate dehydrogenase NAD | H + Nicotinamide adenine dinucleotide reduced + Dihydroxyacetone_phosphate => NAD+ + Glycerol 3 phosphate | cytoplasm | 1.1.1.8, 1.1.1.94 | YALI0B02948g | -
alcohol dehydrogenase ethanol mitochondrial | NAD+ + Ethanol <=> H + Nicotinamide adenine dinucleotide reduced + Acetaldehyde | mitochondrion | - | YALI0E17787g | -
triglycerol yarrowia glucose synthesis | 0.0768 Palmitoyl CoA n C160CoA + 0.0374 Hexadecenoyl CoA n C161CoA + 0.0105 Stearoyl CoA n C180CoA + 0.249 Octadecenoyl CoA n C181CoA + 0.638 Octadecynoyl CoA n C182CoA + 0.01 1 2 Diacylglycerol yeast specific => Coenzyme_A + 0.01 triglyceride yeast specific | cytoplasm | - | YALI0E16797g or YALI0E32769g | - Closed in the default model.
triglycerol yarrowia glucose synthesis nlim YL | 0.14209 Palmitoyl CoA n C160CoA + 0.0345 Hexadecenoyl CoA n C161CoA + 0.173 Stearoyl CoA n C180CoA + 0.383 Octadecenoyl CoA n C181CoA + 0.638 Octadecynoyl CoA n C182CoA + 0.01 1 2 Diacylglycerol yeast specific => Coenzyme_A + 0.01 triglyceride yeast specific | cytoplasm | - | YALI0E16797g or YALI0E32769g | - Closed in the default model.
triglycerol yarrowia glycerol synthesis YL | 0.104 Palmitoyl CoA n C160CoA + 0.0356 Hexadecenoyl CoA n C161CoA + 0.0167 Stearoyl CoA n C180CoA + 0.158 Octadecenoyl CoA n C181CoA + 0.686 Octadecynoyl CoA n C182CoA + 0.01 1 2 Diacylglycerol yeast specific => Coenzyme_A + 0.01 triglyceride yeast specific | cytoplasm | - | YALI0E16797g or YALI0E32769g | -
glycerol 3 phosphate dehydrogenase NAD mitochondrial | H + Nicotinamide adenine dinucleotide reduced + Dihydroxyacetone_phosphate => NAD+ + Glycerol 3 phosphate | mitochondrion | 1.1.1.8, 1.1.1.94 | YALI0B02948g | -
glycerol 3 phosphate dehydrogenase FAD mitochondrial | NAD+ + Glycerol 3 phosphate => Nicotinamide adenine dinucleotide reduced + Dihydroxyacetone_phosphate | mitochondrion | 1.1.5.3, 1.1.99.5 | YALI0B13970g | -

Genes: YALI0E18348g, YALI0C00319g, YALI0F18590g, YALI0F06974g, YALI0B21780g, YALI0D04092g, YALI0A15906g, YALI0C13508g, YALI0E17787g, YALI0B02948g, YALI0E16797g, YALI0E32769g, YALI0F09273g, YALI0F01606g, YALI0E20691g, YALI0B13970g, YALI0F00484g, YALI0B07117g